Exopolysaccharide biosynthesis - Pseudalkalibacillus nanhaiensis
KEGG pathway pnh00543
Organism: Pseudalkalibacillus nanhaiensis (Prokaryotes > Bacteria > Bacilli > Pseudalkalibacillus)
Projected from a reference pathway through KEGG orthologs, so not all of it need apply to this organism.
Only part of this genome's gene assignments is listed here.
Class: Metabolism > Glycan biosynthesis and metabolism

## Genes
  epsC (V1497_00655): serine O-acetyltransferase [K00640; EC 2.3.1.30]
  V1497_16760: glycosyltransferase family 4 protein [K02851; EC 2.7.8.33, 2.7.8.35]
